Propanoate metabolism in Barnesiella intestinihominis ERR1203957
Subsystem of AGORA2 Barnesiella intestinihominis ERR1203957, a genome-scale metabolic model of Barnesiella intestinihominis ERR1203957, version 2.01. It holds 5 reactions and 8 genes.

1. Acetoacetyl Coenzyme A:Acetate Coa-Transferase, EC 6.2.1.16
   Acetoacetate + ATP + CoA → Acetoacetyl-CoA + AMP + Diphosphate  (cytosol)
   Genes: unknown gene and (ERR1203957.contigs.RAST.CDS.320 or ERR1203957.contigs.RAST.CDS.1166 or ERR1203957.contigs.RAST.CDS.863)
   Rhea 16120; KEGG R01357; MetaNetX MNXR95136

2. Methylmalonyl-CoA mutase, EC 5.4.99.2
   Succinyl-CoA ⇌ (R)-methylmalonyl-CoA(5-)  (cytosol)
   Genes: ERR1203957.contigs.RAST.CDS.2226 or ERR1203957.contigs.RAST.CDS.2227
   MetaNetX MNXR3604

3. methylmalonyl-CoA epimerase, EC 5.1.99.1
   (R)-methylmalonyl-CoA(5-) ⇌ (S)-methylmalonyl-CoA(5-)  (cytosol)
   Genes: ERR1203957.contigs.RAST.CDS.2627
   MetaNetX MNXR83385

4. Phosphate acetyltransferase, EC 2.3.1.8
   phosphate + Propanoyl-CoA → CoA + Propanoyl phosphate  (cytosol)
   Genes: ERR1203957.contigs.RAST.CDS.642
   MetaNetX MNXR4501

5. Propionate kinase, EC 2.7.2.1
   ADP + Propanoyl phosphate ⇌ ATP + Propionate  (cytosol)
   Genes: ERR1203957.contigs.RAST.CDS.643
   MetaNetX MNXR4375